Sevir.1G289400 targets
Setaria viridis, PlantRegMap

Method: promoter scan with the factor's binding motif, no further support

Genes with the motif in their promoter (381):
Sevir.1G005900, Sevir.1G017900, Sevir.1G018200, Sevir.1G027000, Sevir.1G032300, Sevir.1G033100, Sevir.1G038300, Sevir.1G070100, Sevir.1G085200, Sevir.1G090400, Sevir.1G096000, Sevir.1G101400, Sevir.1G121100, Sevir.1G122100, Sevir.1G140300, Sevir.1G169100, Sevir.1G189900, Sevir.1G207400, Sevir.1G211300, Sevir.1G225400, Sevir.1G236800, Sevir.1G246000, Sevir.1G262800, Sevir.1G269100, Sevir.1G280300,
Sevir.1G280400, Sevir.1G289600, Sevir.1G290500, Sevir.1G313900, Sevir.1G351400, Sevir.1G355100, Sevir.1G373400, Sevir.1G374900, Sevir.1G375700, Sevir.2G001300, Sevir.2G002500, Sevir.2G004600, Sevir.2G009700, Sevir.2G019500, Sevir.2G020300, Sevir.2G045200, Sevir.2G045300, Sevir.2G046200, Sevir.2G058800, Sevir.2G059800, Sevir.2G059900, Sevir.2G089500, Sevir.2G093200, Sevir.2G100800, Sevir.2G112600,
Sevir.2G118100, Sevir.2G120700, Sevir.2G121800, Sevir.2G125700, Sevir.2G133700, Sevir.2G140700, Sevir.2G141800, Sevir.2G146400, Sevir.2G152700, Sevir.2G153000, Sevir.2G158200, Sevir.2G180400, Sevir.2G197900, Sevir.2G205700, Sevir.2G211100, Sevir.2G213300, Sevir.2G216500, Sevir.2G219900, Sevir.2G220000, Sevir.2G228000, Sevir.2G252700, Sevir.2G273000, Sevir.2G273200, Sevir.2G278500, Sevir.2G281500,
Sevir.2G293400, Sevir.2G312600, Sevir.2G318000, Sevir.2G349400, Sevir.2G359600, Sevir.2G380100, Sevir.2G387000, Sevir.2G405300, Sevir.2G408800, Sevir.2G416800, Sevir.2G416900, Sevir.2G437600, Sevir.2G440100, Sevir.2G442100, Sevir.2G450400, Sevir.3G002200, Sevir.3G005900, Sevir.3G017500, Sevir.3G034200, Sevir.3G051100, Sevir.3G069000, Sevir.3G071300, Sevir.3G077600, Sevir.3G089900, Sevir.3G110900,
Sevir.3G111300, Sevir.3G138500, Sevir.3G153000, Sevir.3G155000, Sevir.3G169300, Sevir.3G176600, Sevir.3G197000, Sevir.3G198000, Sevir.3G207300, Sevir.3G210100, Sevir.3G241100, Sevir.3G246500, Sevir.3G261900, Sevir.3G279300, Sevir.3G286400, Sevir.3G301100, Sevir.3G316200, Sevir.3G317600, Sevir.3G324500, Sevir.3G327500, Sevir.3G337400, Sevir.3G361700, Sevir.3G368400, Sevir.3G377500, Sevir.3G380300,
Sevir.3G380400, Sevir.3G382500, Sevir.3G382700, Sevir.3G386400, Sevir.3G387000, Sevir.3G398200, Sevir.3G409300, Sevir.3G419000, Sevir.4G027600, Sevir.4G027700, Sevir.4G034300, Sevir.4G041600, Sevir.4G042400, Sevir.4G044000, Sevir.4G045500, Sevir.4G045800, Sevir.4G065300, Sevir.4G069300, Sevir.4G070200, Sevir.4G080700, Sevir.4G086400, Sevir.4G091100, Sevir.4G092600, Sevir.4G115000, Sevir.4G120900,
Sevir.4G123700, Sevir.4G155600, Sevir.4G164500, Sevir.4G172900, Sevir.4G174200, Sevir.4G181400, Sevir.4G196500, Sevir.4G199400, Sevir.4G202500, Sevir.4G211100, Sevir.4G211200, Sevir.4G222000, Sevir.4G224200, Sevir.4G231900, Sevir.4G244100, Sevir.4G244200, Sevir.4G246600, Sevir.4G261000, Sevir.4G277700, Sevir.4G298100, Sevir.4G303700, Sevir.5G002200, Sevir.5G006900, Sevir.5G046100, Sevir.5G073200,
Sevir.5G076400, Sevir.5G079500, Sevir.5G088500, Sevir.5G108900, Sevir.5G109000, Sevir.5G121800, Sevir.5G142800, Sevir.5G144600, Sevir.5G148800, Sevir.5G149100, Sevir.5G176500, Sevir.5G182900, Sevir.5G192900, Sevir.5G198200, Sevir.5G205500, Sevir.5G214500, Sevir.5G223700, Sevir.5G224100, Sevir.5G249300, Sevir.5G259900, Sevir.5G273100, Sevir.5G279500, Sevir.5G281100, Sevir.5G296400, Sevir.5G309100,
Sevir.5G310200, Sevir.5G311300, Sevir.5G311600, Sevir.5G311700, Sevir.5G323100, Sevir.5G341500, Sevir.5G344200, Sevir.5G366300, Sevir.5G372700, Sevir.5G401900, Sevir.5G410300, Sevir.5G424700, Sevir.5G432600, Sevir.5G437700, Sevir.5G449800, Sevir.5G463000, Sevir.5G465900, Sevir.6G001600, Sevir.6G009300, Sevir.6G016100, Sevir.6G020400, Sevir.6G022300, Sevir.6G026000, Sevir.6G031300, Sevir.6G037700,
Sevir.6G040000, Sevir.6G040400, Sevir.6G059800, Sevir.6G059900, Sevir.6G064300, Sevir.6G064400, Sevir.6G066200, Sevir.6G072500, Sevir.6G082000, Sevir.6G083000, Sevir.6G089400, Sevir.6G094500, Sevir.6G104300, Sevir.6G112400, Sevir.6G135700, Sevir.6G144200, Sevir.6G150700, Sevir.6G150900, Sevir.6G153700, Sevir.6G188100, Sevir.6G208100, Sevir.6G240300, Sevir.6G246800, Sevir.6G249800, Sevir.7G024700,
Sevir.7G024800, Sevir.7G025300, Sevir.7G029900, Sevir.7G041200, Sevir.7G042400, Sevir.7G058600, Sevir.7G061600, Sevir.7G065900, Sevir.7G068700, Sevir.7G079800, Sevir.7G099100, Sevir.7G101000, Sevir.7G104600, Sevir.7G111400, Sevir.7G120000, Sevir.7G121100, Sevir.7G144700, Sevir.7G150900, Sevir.7G157700, Sevir.7G158800, Sevir.7G166800, Sevir.7G185900, Sevir.7G199800, Sevir.7G208200, Sevir.7G209800,
Sevir.7G215300, Sevir.7G219300, Sevir.7G220100, Sevir.7G238300, Sevir.7G243500, Sevir.7G256900, Sevir.7G258000, Sevir.7G258600, Sevir.7G263400, Sevir.7G279000, Sevir.7G293200, Sevir.7G293300, Sevir.7G297500, Sevir.7G299000, Sevir.7G316300, Sevir.7G316400, Sevir.7G324500, Sevir.7G327500, Sevir.8G020200, Sevir.8G027500, Sevir.8G028400, Sevir.8G035400, Sevir.8G041200, Sevir.8G049000, Sevir.8G049800,
Sevir.8G063900, Sevir.8G066500, Sevir.8G067200, Sevir.8G067700, Sevir.8G069700, Sevir.8G072200, Sevir.8G074700, Sevir.8G075700, Sevir.8G088900, Sevir.8G089400, Sevir.8G104500, Sevir.8G122000, Sevir.8G126500, Sevir.8G156600, Sevir.8G158300, Sevir.8G182800, Sevir.8G186900, Sevir.8G194400, Sevir.8G202100, Sevir.8G202200, Sevir.8G220500, Sevir.8G223400, Sevir.8G227100, Sevir.8G227500, Sevir.8G231100,
Sevir.8G241000, Sevir.8G251700, Sevir.8G252600, Sevir.8G254400, Sevir.8G254500, Sevir.8G257700, Sevir.9G003200, Sevir.9G003600, Sevir.9G016500, Sevir.9G019200, Sevir.9G019300, Sevir.9G049800, Sevir.9G062600, Sevir.9G069300, Sevir.9G081600, Sevir.9G101700, Sevir.9G119300, Sevir.9G119600, Sevir.9G128000, Sevir.9G144800, Sevir.9G154800, Sevir.9G182500, Sevir.9G211400, Sevir.9G221400, Sevir.9G251500,
Sevir.9G291900, Sevir.9G294500, Sevir.9G301500, Sevir.9G303100, Sevir.9G303300, Sevir.9G312500, Sevir.9G314300, Sevir.9G333500, Sevir.9G360300, Sevir.9G378100, Sevir.9G387400, Sevir.9G419200, Sevir.9G453400, Sevir.9G465400, Sevir.9G468400, Sevir.9G490400, Sevir.9G515700, Sevir.9G533300, Sevir.9G539100, Sevir.9G549000, Sevir.9G559300, Sevir.9G562200, Sevir.9G579400, Sevir.9G579500, Sevir.J001400,
Sevir.J004300, Sevir.J004500, Sevir.J004600, Sevir.J004700, Sevir.J006400, Sevir.J010500
